One subsystem of EMBL GEMs Sandaracinus amylolyticus DSM 53668, a genome-scale metabolic model of Sandaracinus amylolyticus DSM 53668: 15 reactions and 5 genes.
The model file names no subsystems; reactions are grouped by the subsystem or pathway that their identifiers have in BiGG, VMH, KEGG or MetaCyc, so a group may be only a fragment of its pathway.

1. Ketogluconate transport via diffusion  extracellular to periplasm
   2-Dehydro-D-gluconate [extracellular space] <=> 2-Dehydro-D-gluconate [periplasm]

2. 3,4DHBZt2
   3,4-Dihydroxybenzoate [extracellular space] <=> 3,4-Dihydroxybenzoate [periplasm]
   Genes: WP_053231588.1

3. 4-hydroxybenzaldehyde transport via diffusion (extracellular to periplasm)
   4-Hydroxybenzaldehyde [extracellular space] <=> 4-Hydroxybenzaldehyde [periplasm]
   Genes: WP_053232971.1 or WP_083458285.1

4. 4-Hydroxybenzoate transport (extracellular)
   4-Hydroxybenzoate [extracellular space] <=> 4-Hydroxybenzoate [periplasm]
   Genes: WP_053232971.1 or WP_083458285.1

5. Arsenate transporter (extracellular to periplasm)
   Arsenate [extracellular space] <=> Arsenate [periplasm]
   Genes: WP_053232971.1 or WP_083458285.1

6. Butanol transport via diffusion (extracellular to periplasm)
   Butanol [extracellular space] <=> Butanol [periplasm]
   Genes: WP_053232971.1 or WP_083458285.1

7. Benzaldehyde transport via diffusion (Extra-organism to periplasm)
   Benzaldehyde [periplasm] <=> Benzaldehyde [extracellular space]
   Genes: WP_053232971.1 or WP_083458285.1

8. Benzoate transport via diffusion (extracellular to periplasm)
   Benzoate [extracellular space] <=> Benzoate [periplasm]
   Genes: WP_053232971.1 or WP_083458285.1

9. CHOLS LPAREN ex RPAREN
   Choline sulfate [extracellular space] <=> Choline sulfate [periplasm]
   Genes: WP_053238821.1

10. Cromate transport via diffusion (extracellular to periplasm)
   Chromate [extracellular space] <=> Chromate [periplasm]
   Genes: WP_053232971.1 or WP_083458285.1

11. Guanine transport via diffusion (extracellular to periplasm)
   Guanine [extracellular space] <=> Guanine [periplasm]
   Genes: WP_053232971.1 or WP_083458285.1

12. 4-hydroxyphenylacetate transport via diffusion (extracellular to periplasm)
   4-Hydroxyphenylacetate [extracellular space] <=> 4-Hydroxyphenylacetate [periplasm]
   Genes: WP_053232953.1

13. Oxalate:Formate antiporter (extracellular to periplasm)
   Oxalate [extracellular space] <=> Oxalate [periplasm]
   Genes: WP_053232971.1 or WP_083458285.1

14. Salmochelin S4 Fe III transport via ton system extracellular
   H+ [periplasm] + Salmochelin-S4-Fe-III [extracellular space] => H+ [cytosol] + Salmochelin-S4-Fe-III [periplasm]

15. Toluene  outer membrane porin transport
   Toluene [extracellular space] <=> Toluene [periplasm]
   Genes: WP_053232971.1 or WP_083458285.1

Genes: WP_053231588.1, WP_053232971.1, WP_083458285.1, WP_053238821.1, WP_053232953.1

Subsystem: Transport, Outer Membrane